Pathway: Amino sugar and nucleotide sugar metabolism - Leishmania braziliensis
KEGG pathway lbz00520
Organism: Leishmania braziliensis (Eukaryotes > Protists > Euglenozoa > Kinetoplasts)
Projected from a reference pathway through KEGG orthologs, so not all of it need apply to this organism.
Class: Metabolism > Glycan biosynthesis and metabolism

UDP-GlcNAc biosynthesis, eukaryotes, Fru-6P => UDP-GlcNAc (module M00892, complete in this genome):
1) D-Fructose 6-phosphate => D-Glucosamine 6-phosphate. L-Glutamine + D-Fructose 6-phosphate <=> L-Glutamate + D-Glucosamine 6-phosphate (R00768, EC 2.6.1.16). Catalysed by glutamine---fructose-6-phosphate transaminase (isomerizing): LBRM_06_0930.
2) D-Glucosamine 6-phosphate => N-Acetyl-D-glucosamine 6-phosphate. Acetyl-CoA + D-Glucosamine 6-phosphate <=> CoA + N-Acetyl-D-glucosamine 6-phosphate (R02058, EC 2.3.1.4). Catalysed by glucosamine-phosphate N-acetyltransferase: LBRM_28_3230.
3) N-Acetyl-D-glucosamine 6-phosphate <=> N-Acetyl-alpha-D-glucosamine 1-phosphate (R08193, EC 5.4.2.3). Catalysed by phosphoacetylglucosamine mutase: LBRM_04_0010.
4) N-Acetyl-alpha-D-glucosamine 1-phosphate => UDP-N-acetyl-alpha-D-glucosamine. UTP + N-Acetyl-alpha-D-glucosamine 1-phosphate <=> Diphosphate + UDP-N-acetyl-alpha-D-glucosamine (R00416, EC 2.7.7.23). Catalysed by UDP-N-acetylglucosamine/UDP-N-acetylgalactosamine diphosphorylase: LBRM_33_2790.

UDP-Glc biosynthesis, Glc => UDP-Glc (module M00549, complete in this genome):
1) alpha-D-Glucose => alpha-D-Glucose 6-phosphate. ATP + alpha-D-Glucose <=> ADP + alpha-D-Glucose 6-phosphate (R01786, EC 2.7.1.1, 2.7.1.2). Catalysed by hexokinase: LBRM_21_0310; glucokinase: LBRM_35_2550.
2) alpha-D-Glucose 6-phosphate <=> D-Glucose 1-phosphate. D-Glucose 1-phosphate <=> alpha-D-Glucose 6-phosphate (R00959, EC 5.4.2.2). Catalysed by phosphoglucomutase: LBRM_20_3380, LBRM_21_0700.
3) D-Glucose 1-phosphate <=> UDP-glucose. UTP + D-Glucose 1-phosphate <=> Diphosphate + UDP-glucose (R00289, EC 2.7.7.64, 2.7.7.9). Catalysed by UTP--glucose-1-phosphate uridylyltransferase: LBRM_18_1050; UDP-sugar pyrophosphorylase: USP (LBRM_17_1270).

GDP-Man biosynthesis, Man => GDP-Man (module M01015, complete in this genome):
1) D-Mannose => D-Mannose 6-phosphate. ATP + D-Mannose <=> ADP + D-Mannose 6-phosphate (R01326, EC 2.7.1.1). Catalysed by hexokinase: LBRM_21_0310.
2) D-Mannose 6-phosphate <=> D-Mannose 1-phosphate (R01818, EC 5.4.2.8). Catalysed by phosphomannomutase: LBRM_35_2180.
3) D-Mannose 1-phosphate <=> GDP-mannose. GTP + D-Mannose 1-phosphate <=> Diphosphate + GDP-mannose (R00885, EC 2.7.7.13). Catalysed by mannose-1-phosphate guanylyltransferase: GDPMP (LBRM_23_0120).

UDP-Galf biosynthesis, UDP-Glc => UDP-Galf (module M01004, complete in this genome):
1) UDP-glucose <=> UDP-alpha-D-galactose (R00291, EC 5.1.3.2). Catalysed by UDP-glucose 4-epimerase: LBRM_33_2590.
2) UDP-alpha-D-galactose <=> UDP-alpha-D-galactofuranose (R00505, EC 5.4.99.9). Catalysed by UDP-galactopyranose mutase: GLF (LBRM_18_0220).

GDP-L-Fuc biosynthesis, L-Fuc => GDP-L-Fuc (module M01001, complete in this genome):
1) L-Fucose => L-Fucose 1-phosphate. ATP + L-Fucose <=> ADP + L-Fucose 1-phosphate (R03161, EC 2.7.1.52). Catalysed by arabinokinase / fucokinase / arabinose-1-phosphate guanylyltransferase / fucose-1-phosphate guanylyltransferase: LBRM_16_0500.
2) L-Fucose 1-phosphate <=> GDP-L-fucose. GTP + L-Fucose 1-phosphate <=> Diphosphate + GDP-L-fucose (R01951, EC 2.7.7.30). Catalysed by arabinokinase / fucokinase / arabinose-1-phosphate guanylyltransferase / fucose-1-phosphate guanylyltransferase: LBRM_16_0500.

Further reactions:
  N-Acetyl-alpha-D-galactosamine 1-phosphate <=> UDP-N-acetyl-D-galactosamine. UTP + N-Acetyl-alpha-D-galactosamine 1-phosphate <=> Diphosphate + UDP-N-acetyl-D-galactosamine (R10183, EC 2.7.7.83). Catalysed by UDP-N-acetylglucosamine/UDP-N-acetylgalactosamine diphosphorylase: LBRM_33_2790.
  D-Fructose 6-phosphate <=> D-Mannose 6-phosphate. D-Mannose 6-phosphate <=> D-Fructose 6-phosphate (R00772, EC 5.3.1.8). Catalysed by mannose-6-phosphate isomerase: PMI (LBRM_32_1750).
  alpha-D-Galactose => alpha-D-Galactose 1-phosphate. ATP + alpha-D-Galactose <=> ADP + alpha-D-Galactose 1-phosphate (R01092, EC 2.7.1.6). Catalysed by galactokinase: LBRM_34_2640.
  beta-L-Arabinose 1-phosphate <=> UDP-L-arabinose. UTP + beta-L-Arabinose 1-phosphate <=> Diphosphate + UDP-L-arabinose (R03077, EC 2.7.7.64). Catalysed by UDP-sugar pyrophosphorylase: USP.
  D-Glucuronate 1-phosphate <=> UDP-glucuronate. UTP + D-Glucuronate 1-phosphate <=> Diphosphate + UDP-glucuronate (R01381, EC 2.7.7.64). Catalysed by UDP-sugar pyrophosphorylase: USP.
  D-Glucosamine 6-phosphate => D-Fructose 6-phosphate. D-Glucosamine 6-phosphate + H2O <=> D-Fructose 6-phosphate + Ammonia (R00765, EC 3.5.99.6). Catalysed by glucosamine-6-phosphate deaminase: LBRM_32_3550.
  N-Acetyl-D-glucosamine 6-phosphate => D-Glucosamine 6-phosphate. N-Acetyl-D-glucosamine 6-phosphate + H2O <=> D-Glucosamine 6-phosphate + Acetate (R02059, EC 3.5.1.25). Catalysed by N-acetylglucosamine-6-phosphate deacetylase: LBRM_35_0080.
  D-Glucosamine => D-Glucosamine 6-phosphate. ATP + D-Glucosamine <=> ADP + D-Glucosamine 6-phosphate (R01961, EC 2.7.1.1). Catalysed by hexokinase: LBRM_21_0310.
  alpha-D-Glucose 6-phosphate <=> beta-D-Fructose 6-phosphate (R02740, EC 5.3.1.9). Catalysed by glucose-6-phosphate isomerase: PGI (LBRM_12_0490).
  alpha-D-Glucose 6-phosphate <=> D-Fructose 6-phosphate (R13199, EC 5.3.1.9). Catalysed by glucose-6-phosphate isomerase: PGI.
  alpha-D-Galactose 1-phosphate <=> UDP-alpha-D-galactose. UTP + alpha-D-Galactose 1-phosphate <=> Diphosphate + UDP-alpha-D-galactose (R00502, EC 2.7.7.64). Catalysed by UDP-sugar pyrophosphorylase: USP.
  D-Fructose => D-Fructose 6-phosphate. ATP + D-Fructose <=> ADP + D-Fructose 6-phosphate (R00760, EC 2.7.1.1). Catalysed by hexokinase: LBRM_21_0310.
  alpha-D-Xylose 1-phosphate <=> UDP-D-xylose. UTP + alpha-D-Xylose 1-phosphate <=> Diphosphate + UDP-D-xylose (R01471, EC 2.7.7.64). Catalysed by UDP-sugar pyrophosphorylase: USP.
  D-Arabinose => alpha-D-Arabinopyranose 1-phosphate. ATP + D-Arabinose <=> ADP + alpha-D-Arabinopyranose 1-phosphate (R12824, EC 2.7.1.-). Catalysed by arabinokinase / fucokinase / arabinose-1-phosphate guanylyltransferase / fucose-1-phosphate guanylyltransferase: LBRM_16_0500.
  alpha-D-Arabinopyranose 1-phosphate <=> GDP-D-arabinopyranose. GTP + alpha-D-Arabinopyranose 1-phosphate <=> Diphosphate + GDP-D-arabinopyranose (R12825, EC 2.7.7.-). Catalysed by arabinokinase / fucokinase / arabinose-1-phosphate guanylyltransferase / fucose-1-phosphate guanylyltransferase: LBRM_16_0500.

Compounds on the reference map, across all species:
UDP-glucose; D-Glucose; UDP-N-acetyl-alpha-D-glucosamine; UDP-alpha-D-galactose; D-Fructose 6-phosphate; D-Fructose; GDP-mannose; D-Glucose 1-phosphate; N-Acetyl-D-glucosamine; D-Mannose; UDP-glucuronate; D-Xylose; UDP-D-xylose; D-Glucuronate; UDP-N-acetyl-D-galactosamine; D-Arabinose; L-Arabinose; alpha-D-Glucose; D-Mannose 6-phosphate; GDP-L-fucose; D-Glucosamine; D-Galacturonate; D-Glucosamine 6-phosphate; N-Acetyl-D-glucosamine 6-phosphate; GDP-glucose; alpha-D-Galactose 1-phosphate; Chitin; ADP-glucose; CDP-glucose; UDP-D-galacturonate; D-Mannose 1-phosphate; N-Acetyl-D-mannosamine; alpha-D-Glucose 6-phosphate; Pectin; Chitosan; dTDP-glucose; UDP-L-arabinose; GDP-D-mannuronate; alpha-D-Galactose; L-Fucose; UDP-N-acetylmuramate; N-Acetyl-D-galactosamine; UDP-N-acetyl-D-mannosamine; UDP-apiose; Chitobiose; D-Galactosamine; GDP-L-galactose; 1,4-beta-D-Xylan; Arabinan; N-Acetylmuramate; L-Fucose 1-phosphate; UDP-alpha-D-galactofuranose; alpha-D-Xylose 1-phosphate; beta-L-Arabinose 1-phosphate; 1-Phospho-alpha-D-galacturonate; N-Acetyl-D-mannosamine 6-phosphate; N-Acetyl-alpha-D-glucosamine 1-phosphate; UDP-N-acetyl-3-(1-carboxyvinyl)-D-glucosamine; D-Glucuronate 1-phosphate; D-Glucosaminide; alpha-D-Glucosamine 1-phosphate; N-Acetyl-D-galactosamine 6-phosphate; D-Galactosamine 6-phosphate; UDP-6-sulfoquinovose; GDP-L-gulose; alpha-D-Arabinopyranose 1-phosphate; N-Acetylmuramic acid 6-phosphate; GDP-D-arabinopyranose; N-Acetyl-alpha-D-galactosamine 1-phosphate; UDP-L-arabinofuranose; 1,6-Anhydro-N-acetyl-beta-muramate; N-Acetylmuramic acid alpha-1-phosphate; alpha-D-Galactosamine 1-phosphate

Modules complete in this genome:
  UDP-Glc biosynthesis, Glc => UDP-Glc (M00549)
  UDP-GlcNAc biosynthesis, eukaryotes, Fru-6P => UDP-GlcNAc (M00892)
  UDP-Galf biosynthesis, UDP-Glc => UDP-Galf (M01004)
  GDP-Man biosynthesis, Man => GDP-Man (M01015)
  GDP-L-Fuc biosynthesis, L-Fuc => GDP-L-Fuc (M01001)
  GDP-Man biosynthesis, Fru-6P => GDP-Man (M01000)

Related pathways:
  Glycolysis / Gluconeogenesis; Pentose and glucuronate interconversions; Fructose and mannose metabolism; Galactose metabolism; Ascorbate and aldarate metabolism; Starch and sucrose metabolism; N-Glycan biosynthesis; Neomycin, kanamycin and gentamicin biosynthesis; Biosynthesis of various nucleotide sugars
